(R)-pantothenate biosynthesis in Campylobacter massiliensis

Class: Cofactor biosynthesis. Proteins placed by automatic annotation (unreviewed entries).

Sub-pathway: (R)-pantoate from 3-methyl-2-oxobutanoate
Step 1 of 2: 3-methyl-2-oxobutanoate hydroxymethyltransferase (EC 2.1.2.11). Genes: panB (H7R39_01450, A0A842J5U4)
  (6R)-5,10-methylene-5,6,7,8-tetrahydrofolate + 3-methyl-2-oxobutanoate + H2O = 2-dehydropantoate + (6S)-5,6,7,8-tetrahydrofolate [RHEA:11824]

Sub-pathway: beta-alanine from L-aspartate
Step 1 of 1: aspartate 1-decarboxylase (EC 4.1.1.11). Genes: panD (H7R39_05735, A0A842J9H5)
  L-aspartate + H(+) = beta-alanine + CO2 [RHEA:19497]

Sub-pathway: (R)-pantothenate from (R)-pantoate and beta-alanine
Step 1 of 1: pantoate--beta-alanine ligase (AMP-forming) (EC 6.3.2.1). Genes: panC (H7R39_10675, A0A842J8B7)
  (R)-pantoate + beta-alanine + ATP = (R)-pantothenate + AMP + diphosphate + H(+) [RHEA:10912]
